UDP-N-acetyl-alpha-D-glucosamine biosynthesis in Gloeothece verrucosa PCC 7822

Class: Nucleotide-sugar biosynthesis. Proteins placed by automatic annotation (unreviewed entries).

Sub-pathway: UDP-N-acetyl-alpha-D-glucosamine from N-acetyl-alpha-D-glucosamine 1-phosphate
Step 1 of 1: UDP-N-acetylglucosamine diphosphorylase (EC 2.7.7.23); glucosamine-1-phosphate N-acetyltransferase (EC 2.3.1.157). Genes: glmU (Cyan7822_3984, E0U5R8)
  N-acetyl-alpha-D-glucosamine 1-phosphate + UTP + H(+) = UDP-N-acetyl-alpha-D-glucosamine + diphosphate [RHEA:13509]
  alpha-D-glucosamine 1-phosphate + acetyl-CoA = N-acetyl-alpha-D-glucosamine 1-phosphate + CoA + H(+) [RHEA:13725]
